LPS lipid A biosynthesis in Paraburkholderia fynbosensis

Class: Bacterial outer membrane biogenesis. Proteins placed by automatic annotation (unreviewed entries).

Member: UDP-N-acetylglucosamine diphosphorylase (EC 2.7.7.23); glucosamine-1-phosphate N-acetyltransferase (EC 2.3.1.157). Genes: glmU (LMG27177_05865, A0A6J5GS14)
  N-acetyl-alpha-D-glucosamine 1-phosphate + UTP + H(+) = UDP-N-acetyl-alpha-D-glucosamine + diphosphate [RHEA:13509]
  alpha-D-glucosamine 1-phosphate + acetyl-CoA = N-acetyl-alpha-D-glucosamine 1-phosphate + CoA + H(+) [RHEA:13725]
Member: UDP-3-O-(3-hydroxymyristoyl)glucosamine N-acyltransferase (EC 2.3.1.191). Genes: lpxD (LMG27177_03011, A0A6J5G7L5)
  a UDP-3-O-[(3R)-3-hydroxyacyl]-alpha-D-glucosamine + a (3R)-hydroxyacyl-[ACP] = a UDP-2-N,3-O-bis[(3R)-3-hydroxyacyl]-alpha-D-glucosamine + holo-[ACP] + H(+) [RHEA:53836]
Member: lipid-A-disaccharide synthase (EC 2.4.1.182). Genes: lpxB (LMG27177_03008, A0A6J5G1E9)
  a lipid X + a UDP-2-N,3-O-bis[(3R)-3-hydroxyacyl]-alpha-D-glucosamine = a lipid A disaccharide + UDP + H(+) [RHEA:67828]
